Na+-translocating NADH dehydrogenase in Kushneria marisflavi SW32

Genome GCF_002157205.1 (Gammaproteobacteria); 7 of 7 orthologous groups present.

- NqrA, Na+-transporting NADH:ubiquinone oxidoreductase, subunit NqrA (COG1726; EC 7.2.1.1): B9H00_RS01145 (WP_086899110.1, 451 aa)
- NqrB, Na+-transporting NADH:ubiquinone oxidoreductase, subunit NqrB (COG1805; EC 7.2.1.1): B9H00_RS01140 (WP_086899109.1, 409 aa)
- NqrC, Na+-transporting NADH:ubiquinone oxidoreductase, subunit NqrC (COG2869; EC 7.2.1.1): B9H00_RS01135 (WP_086899108.1, 261 aa)
- NqrD, Na+-transporting NADH:ubiquinone oxidoreductase, subunit NqrD (COG1347; EC 7.2.1.1): B9H00_RS01130 (WP_086899107.1, 226 aa)
- NqrE, Na+-transporting NADH:ubiquinone oxidoreductase, subunit NqrE (COG2209; EC 7.2.1.1): B9H00_RS01125 (WP_086899106.1, 206 aa)
- NqrF, Na+-transporting NADH:ubiquinone oxidoreductase, subunit NqrF (COG2871; EC 7.2.1.1): B9H00_RS01120 (WP_086899105.1, 410 aa)
- NqrM, Na+-NQR maturation protein NqrM (COG2991): B9H00_RS01115 (WP_086899104.1, 84 aa)
